Glyoxylate and dicarboxylate metabolism in Planctomicrobium piriforme DSM 26348
Subsystem of EMBL GEMs Planctomicrobium piriforme DSM 26348, a genome-scale metabolic model of Planctomicrobium piriforme DSM 26348. It holds 3 reactions and 5 genes.
The model file names no subsystems; reactions are grouped by the subsystem or pathway that their identifiers have in BiGG, VMH, KEGG or MetaCyc, so a group may be only a fragment of its pathway.

reaction | equation | compartment | EC | gene rule | PMID
Glycolate oxidase | Glycolate + O2 -> Glyoxylate + Hydrogen peroxide | cytosol | 1.1.3.15 | WP_092047396.1 and WP_092048301.1 and WP_092050724.1 | -
Glyoxylate oxidase | Glyoxylate + H2O + NAD+ -> 2 H+ + NADH + Oxalate | cytosol | - | WP_092047381.1 | -
Glycine oxidase | Glycine + H2O + O2 -> Glyoxylate + Hydrogen peroxide + Ammonium | cytosol | 1.4.3.19, 1.4.3.3 | WP_092051033.1 | -